Type II secretion/Type IV pili in Entomospira culicis BR151

Genome GCF_028748145.1 (Spirochaetota); 1 of 27 orthologous groups present.

- PilF, Type IV pilus assembly pilotin PilF, contains TPR repeats (COG3063): PVA46_RS01330 (WP_167694979.1, 221 aa), PVA46_RS01695 (WP_167695046.1, 225 aa), PVA46_RS01880 (WP_167695081.1, 450 aa), PVA46_RS02640 (WP_167695213.1, 228 aa), PVA46_RS04670 (WP_167695597.1, 693 aa), PVA46_RS06190 (WP_167695880.1, 983 aa), PVA46_RS06925 (WP_167696008.1, 352 aa)
Not found in this genome: EpsS (COG6003), FimT (COG4970), GspC (COG3031), GspD (COG1450), GspE (COG2804), GspF (COG1459), GspL (COG4972), GspM (COG3166), GspN (COG6001), GspO (COG1989), GspO (COG2165), GspS (COG6002), ComE (COG4796), PulJ (COG4795), PilO (COG3167), FimV (COG3170), PilA (COG4969), PilE (COG4968), PilJ (COG6004), PilT (COG2805), PilV (COG4967), PilW (COG4966), PilX (COG4726), PilY1 (COG3419), PilX2 (COG6006), PilY2 (COG6005)
